Target: Lsmem1
Organism: Mus musculus (translated from human by orthology)
Evidence: text mining, prediction, high-throughput screens or automatic expansion of pathway diagrams; not curated as such by hand
Identifier: Q3UQS2
Protein name: Leucine-rich single-pass membrane protein 1

Text-mined or predicted regulation:
- Transcription factors without a cited paper, each regulates transcription of Lsmem1: Ctcf, Foxa1, Gata3, Stat1, Tfap2c [PAZAR, DoRothEA confidence D]